Lipoprotein biosynthesis (signal peptide cleavage) in Streptomyces nigrescens

Class: Protein modification. Proteins placed by automatic annotation (unreviewed entries).

Other members. Genes: lspA (Sliba_57330, A0A640TQ47)
